DUMP biosynthesis in Vicingus serpentipes

Class: Pyrimidine metabolism. Proteins placed by automatic annotation (unreviewed entries).

Sub-pathway: dUMP from dCTP (dUTP route)
Step 2 of 2: dUTP diphosphatase (EC 3.6.1.23). Genes: dut (FRY74_09590, A0A5C6RRW1)
  dUTP + H2O = dUMP + diphosphate + H(+) [RHEA:10248]
